L-valine biosynthesis in Nocardia mangyaensis

Class: Amino-acid biosynthesis. Proteins placed by automatic annotation (unreviewed entries).

Sub-pathway: L-valine from pyruvate
Step 1 of 4: acetolactate synthase (EC 2.2.1.6). Genes: BOX37_17110 (A0A1J0VTK5), BOX37_22175 (A0A1J0VW07), BOX37_22180 (A0A1J0VW09), BOX37_31650 (A0A1J0W097)
  2 pyruvate + H(+) = (2S)-2-acetolactate + CO2 [RHEA:25249]
Step 2 of 4: ketol-acid reductoisomerase (NADP(+)) (EC 1.1.1.86); ketol-acid reductoisomerase [NAD(P)(+)] (EC 1.1.1.383). Genes: ilvC (BOX37_22170, A0A1J0VVT7)
  (2R)-2,3-dihydroxy-3-methylbutanoate + NADP(+) = (2S)-2-acetolactate + NADPH + H(+) [RHEA:22068]
  (2R,3R)-2,3-dihydroxy-3-methylpentanoate + NADP(+) = (S)-2-ethyl-2-hydroxy-3-oxobutanoate + NADPH + H(+) [RHEA:13493]
Step 3 of 4: dihydroxy-acid dehydratase (EC 4.2.1.9). Genes: ilvD (BOX37_22190, A0A1J0VVW3)
  (2R)-2,3-dihydroxy-3-methylbutanoate = 3-methyl-2-oxobutanoate + H2O [RHEA:24809]
  (2R,3R)-2,3-dihydroxy-3-methylpentanoate = (S)-3-methyl-2-oxopentanoate + H2O [RHEA:27694]
Step 3 of 4: dihydroxy-acid dehydratase (EC 4.2.1.9). Genes: ilvD (BOX37_17205, A0A1J0VTP0)
  (2R,3R)-2,3-dihydroxy-3-methylpentanoate = (S)-3-methyl-2-oxopentanoate + H2O [RHEA:27694]
  (2R)-2,3-dihydroxy-3-methylbutanoate = 3-methyl-2-oxobutanoate + H2O [RHEA:24809]
Step 4 of 4: branched-chain-amino-acid transaminase (EC 2.6.1.42). Genes: BOX37_08760 (A0A1J0VPT4)
  L-valine + 2-oxoglutarate = 3-methyl-2-oxobutanoate + L-glutamate [RHEA:24813]
  L-isoleucine + 2-oxoglutarate = (S)-3-methyl-2-oxopentanoate + L-glutamate [RHEA:24801]
  L-leucine + 2-oxoglutarate = 4-methyl-2-oxopentanoate + L-glutamate [RHEA:18321]
